Organism: Sphingobacterium alimentarium. Proteins placed by automatic annotation (unreviewed entries).

Sub-pathway: (R,R)-butane-2,3-diol from pyruvate
Step 2 of 3: acetolactate decarboxylase (EC 4.1.1.5). Genes: EDC17_100466 (A0A4R3VYZ8)
  (2S)-2-acetolactate + H(+) = (R)-acetoin + CO2 [RHEA:21580]

Pathway: (R,R)-butane-2,3-diol biosynthesis (polyol metabolism) in Sphingobacterium alimentarium.
